A KEGG organism pathway
Organism: Chionomys nivalis (European snow vole) (Eukaryotes > Animals > Mammals > Rodents)
Projected from a reference pathway through KEGG orthologs, so not all of it need apply to this organism.
Only part of this genome's gene assignments is listed here.

Interactions and regulation (reference wiring, genes placed by orthology)
  Key: -> activation, -| inhibition, => induced expression, =| repressed expression, --- binding, -+- dissociation, ..> indirect effect, -/- lost interaction, ... state change.
  Braf -> Map2k1 (phosphorylation)
  Map2k1 -> Mapk1/Mapk3 (phosphorylation)
  Mapk1/Mapk3 => Ccnd1; Cdk4
  Egf group (Egf, Fgf1, Fgf20, Fgf16, Fgf5, Fgf22, Fgf18, Fgf8, Fgf4, Fgf3, Fgf7, Fgf17, Fgf9, Fgf6, Fgf10, Fgf23, Pdgfb, Pdgfc, Pdgfd, Igf1, Hgf) -> Egfr group (Egfr, Fgfr1, Pdgfra, Igf1r, Pdgfrb, Met)
  Egfr group -> Hras/Kras/Nras
  Hras/Kras/Nras -> Braf/Raf1/Araf; Pik3ca group (Pik3ca, Pik3cb, Pik3cd, Pik3r2, Pik3r3, Pik3r1)
  Pik3ca group -> Akt2/Akt3/Akt1 via Phosphatidylinositol-3,4,5-trisphosphate
  Akt2/Akt3/Akt1 -| Bad
  Braf/Raf1/Araf -> Map2k1 (phosphorylation)
  Mdm2 -| Tp53
  Tp53 => Cdkn1a
  Cdkn1a -| the complex of Cdk4/Cdk6 + Ccnd1
  the complex of Cdk4/Cdk6 + Ccnd1 phosphorylates Rb1
  Nras -> Braf/Raf1/Araf; Pik3ca group
  Tp53 -/- Cdkn1a; Gadd45a group (Gadd45a, Gadd45g, 130875969 [GADD45], 130875973 [GADD45]); Bax; Bak1; Ddb2; Polk
  E2f1/E2f2/E2f3 -+- Rb1

Genes
  Pik3ca (130865845): phosphatidylinositol-4,5-bisphosphate 3-kinase catalytic subunit alpha/beta/delta [K00922; EC 2.7.1.153]
  Pik3cb (130873443): phosphatidylinositol-4,5-bisphosphate 3-kinase catalytic subunit alpha/beta/delta [K00922; EC 2.7.1.153]
  Pik3cd (130883854): phosphatidylinositol-4,5-bisphosphate 3-kinase catalytic subunit alpha/beta/delta [K00922; EC 2.7.1.153]
  Cdk4 (130866236): cyclin-dependent kinase 4 [K02089; EC 2.7.11.22]
  Cdk6 (130875576): cyclin-dependent kinase 6 [K02091; EC 2.7.11.22]
  Bad (130879614): Bcl-2-antagonist of cell death [K02158]
  Bax (130868963): apoptosis regulator BAX [K02159]
  Pik3r2 (130862594): phosphoinositide-3-kinase regulatory subunit alpha/beta/delta [K02649]
  Pik3r3 (130883455): phosphoinositide-3-kinase regulatory subunit alpha/beta/delta [K02649]
  Pik3r1 (130887180): phosphoinositide-3-kinase regulatory subunit alpha/beta/delta [K02649]
  Hras (130879458): GTPase HRas [K02833]
  Polk (130887596): DNA polymerase kappa [K03511; EC 2.7.7.7]
  Egf (130889359): epidermal growth factor [K04357]
  Fgf20 (130863005): fibroblast growth factor [K04358]
  Fgf16 (130868064): fibroblast growth factor [K04358]
  Fgf5 (130876058): fibroblast growth factor [K04358]
  Fgf22 (130876225): fibroblast growth factor [K04358]
  Fgf18 (130877869): fibroblast growth factor [K04358]
  Fgf8 (130880149): fibroblast growth factor [K04358]
  Fgf4 (130880733): fibroblast growth factor [K04358]
  Fgf3 (130880793): fibroblast growth factor [K04358]
  Fgf7 (130881176): fibroblast growth factor [K04358]
  Fgf17 (130884835): fibroblast growth factor [K04358]
  Fgf9 (130885127): fibroblast growth factor [K04358]
  Fgf6 (130887433): fibroblast growth factor [K04358]
  Fgf10 (130887577): fibroblast growth factor [K04358]
  Egfr (130875410): epidermal growth factor receptor [K04361; EC 2.7.10.1]
  Fgfr1 (130862598): fibroblast growth factor receptor 1 [K04362; EC 2.7.10.1]
  Pdgfra (130876292): platelet-derived growth factor receptor alpha [K04363; EC 2.7.10.1]
  Braf (130870539): B-Raf proto-oncogene serine/threonine-protein kinase [K04365; EC 2.7.11.1]
  Raf1 (130886275): RAF proto-oncogene serine/threonine-protein kinase [K04366; EC 2.7.11.1]
  Map2k1 (130872680): mitogen-activated protein kinase kinase 1 [K04368; EC 2.7.12.2]
  Mapk1 (130870805): mitogen-activated protein kinase 1/3 [K04371; EC 2.7.11.24]
  Mapk3 (130879475): mitogen-activated protein kinase 1/3 [K04371; EC 2.7.11.24]
  130875969: growth arrest and DNA-damage-inducible protein [K04402]
  130875973: growth arrest and DNA-damage-inducible protein [K04402]
  Gadd45a (130878109): growth arrest and DNA-damage-inducible protein [K04402]
  Gadd45g (130885943): growth arrest and DNA-damage-inducible protein [K04402]
  Tp53 (130878343): tumor protein p53 [K04451]
  Akt2 (130862153): RAC serine/threonine-protein kinase [K04456; EC 2.7.11.1]
  Akt3 (130874822): RAC serine/threonine-protein kinase [K04456; EC 2.7.11.1]
  Akt1 (130882484): RAC serine/threonine-protein kinase [K04456; EC 2.7.11.1]
  Ccnd1 (130880652): G1/S-specific cyclin-D1 [K04503]
  Igf1r (130865066): insulin-like growth factor 1 receptor [K05087; EC 2.7.10.1]
  Pdgfrb (130886771): platelet-derived growth factor receptor beta [K05089; EC 2.7.10.1]
  Met (130873377): proto-oncogene tyrosine-protein kinase Met [K05099; EC 2.7.10.1]
  Pdgfc (130865878): platelet derived growth factor C/D [K05450]
  Pdgfd (130873681): platelet derived growth factor C/D [K05450]
  Igf1 (130866422): insulin-like growth factor 1 [K05459]
  Hgf (130866901): hepatocyte growth factor [K05460]
  Cdh1 (130863756): cadherin 1, type 1, E-cadherin [K05689]
  Rb1 (130884647): retinoblastoma-associated protein [K06618]
  E2f3 (130886126): transcription factor E2F3 [K06620]
  Cdkn1a (130861908): cyclin-dependent kinase inhibitor 1A [K06625]
  Mdm2 (130866579): E3 ubiquitin-protein ligase Mdm2 [K06643; EC 2.3.2.27]
  Kras (130872316): GTPase KRas [K07827]
  Nras (130889791): GTPase NRas [K07828]
  Araf (130867974): A-Raf proto-oncogene serine/threonine-protein kinase [K08845; EC 2.7.11.1]
  E2f2 (130883296): transcription factor E2F2 [K09389]
  Mitf (130877661): microphthalmia-associated transcription factor [K09455]
  Ddb2 (130881215): DNA damage-binding protein 2 [K10140]
  Bak1 (130862445): Bcl-2 homologous antagonist/killer [K14021]
  Pdgfb (130888555): platelet-derived growth factor subunit B [K17386]
  E2f1 (130881476): transcription factor E2F1 [K17454]
  Fgf1 (130886703): fibroblast growth factor 1 [K18496]
  Fgf23 (130869373): fibroblast growth factor 23 [K22428]

The pathway described above: Melanoma - Chionomys nivalis (European snow vole)
KEGG pathway cnl05218
Class: Human Diseases > Cancer: specific types

Melanoma is a form of skin cancer that has a poor prognosis and which is on the rise in Western populations. Melanoma arises from the malignant transformation of pigment-producing cells, melanocytes. The only known environmental risk factor is exposure to ultraviolet (UV) light and in people with fair skin the risk is greatly increased. Melanoma pathogenesis is also driven by genetic factors. Oncogenic NRAS mutations activate both effector pathways Raf-MEK-ERK and PI3K-Akt. The Raf-MEK-ERK pathway may also be activated via mutations in the BRAF gene. The PI3K-Akt pathway may be activated through loss or mutation of the inhibitory tumor suppressor gene PTEN. These mutations arise early during melanoma pathogenesis and are preserved throughout tumor progression. Melanoma development has been shown to be strongly associated with inactivation of the p16INK4a/cyclin dependent kinases 4 and 6/retinoblastoma protein (p16INK4a/CDK4,6/pRb) and p14ARF/human double minute 2/p53 (p14ARF/HMD2/p53) tumor suppressor pathways. MITF and TP53 are implicated in further melanoma progression.
